D-alanine biosynthesis in Flavobacterium bomense

Class: Amino-acid biosynthesis. Proteins placed by automatic annotation (unreviewed entries).

Sub-pathway: D-alanine from L-alanine
Step 1 of 1: alanine racemase (EC 5.1.1.1). Genes: EKL98_09570 (A0A3S0P0L0), alr (EKL98_05915, A0A432CPR7)
  L-alanine = D-alanine [RHEA:20249]
